Urate degradation in Kineococcus rhizosphaerae

Class: Purine metabolism. Proteins placed by automatic annotation (unreviewed entries).

Sub-pathway: (S)-allantoin from urate
Step 1 of 3: factor independent urate hydroxylase (EC 1.7.3.3). Genes: CLV37_10371 (A0A2T0R686)
  urate + O2 + H2O = 5-hydroxyisourate + H2O2 [RHEA:21368]
